AGORA2 Lachnospiraceae nov ERR2221151: Peptide metabolism
Organism: Lachnospiraceae nov ERR2221151
18 reactions and 6 genes.
Reactions are grouped by the subsystem they have in other AGORA2 strains.

reaction | equation | compartment | EC | gene rule | PMID
Hydrolysis of L-alanyl-L-aspartate | L-alanyl-L-aspartate + Water <-> L-alanine + L-aspartate | cytoplasm | 3.4.11.23 | ERR2221151.contigs.RAST.CDS.4172 or ERR2221151.contigs.RAST.CDS.1550 or ERR2221151.contigs.RAST.CDS.3761 or ERR2221151.contigs.RAST.CDS.2449 or ERR2221151.contigs.RAST.CDS.4022 or ERR2221151.contigs.RAST.CDS.1415 | -
Hydrolysis of L-alanyl-L-glutamine | L-alanyl-L-glutamine + Water <-> L-alanine + L-glutamine | cytoplasm | 3.4.11.23 | ERR2221151.contigs.RAST.CDS.4172 or ERR2221151.contigs.RAST.CDS.1550 or ERR2221151.contigs.RAST.CDS.3761 or ERR2221151.contigs.RAST.CDS.4022 or ERR2221151.contigs.RAST.CDS.2449 or ERR2221151.contigs.RAST.CDS.1415 | -
Hydrolysis of L-alanyl-L-glutamate | L-alanyl-L-glutamate + Water <-> L-alanine + L-glutamate | cytoplasm | 3.4.11.23 | ERR2221151.contigs.RAST.CDS.4172 or ERR2221151.contigs.RAST.CDS.1550 or ERR2221151.contigs.RAST.CDS.3761 or ERR2221151.contigs.RAST.CDS.2449 or ERR2221151.contigs.RAST.CDS.4022 or ERR2221151.contigs.RAST.CDS.1415 | -
Hydrolysis of L-alanylglycine | L-alanylglycine + Water <-> L-alanine + Glycine | cytoplasm | 3.4.11.23 | ERR2221151.contigs.RAST.CDS.4172 or ERR2221151.contigs.RAST.CDS.1550 or ERR2221151.contigs.RAST.CDS.3761 or ERR2221151.contigs.RAST.CDS.4022 or ERR2221151.contigs.RAST.CDS.2449 or ERR2221151.contigs.RAST.CDS.1415 | -
Hydrolysis of L-alanyl-L-histidine | L-alanyl-L-histidine + Water <-> L-alanine + L-histidine | cytoplasm | 3.4.11.23 | ERR2221151.contigs.RAST.CDS.1550 or ERR2221151.contigs.RAST.CDS.4172 or ERR2221151.contigs.RAST.CDS.3761 or ERR2221151.contigs.RAST.CDS.2449 or ERR2221151.contigs.RAST.CDS.4022 or ERR2221151.contigs.RAST.CDS.1415 | -
Hydrolysis of L-alanyl-L-leucine | L-alanyl-L-leucine + Water <-> L-alanine + L-leucine | cytoplasm | 3.4.11.23 | ERR2221151.contigs.RAST.CDS.1550 or ERR2221151.contigs.RAST.CDS.4172 or ERR2221151.contigs.RAST.CDS.3761 or ERR2221151.contigs.RAST.CDS.4022 or ERR2221151.contigs.RAST.CDS.2449 or ERR2221151.contigs.RAST.CDS.1415 | -
Hydrolysis of L-alanyl-L-threonine | L-alanyl-L-threonine + Water <-> L-alanine + L-threonine | cytoplasm | 3.4.11.23 | ERR2221151.contigs.RAST.CDS.1550 or ERR2221151.contigs.RAST.CDS.4172 or ERR2221151.contigs.RAST.CDS.3761 or ERR2221151.contigs.RAST.CDS.2449 or ERR2221151.contigs.RAST.CDS.4022 or ERR2221151.contigs.RAST.CDS.1415 | -
Hydrolysis of L-methionyl-L-alanine | Water + L-methionyl-L-alanine <-> L-alanine + L-methionine | cytoplasm | 3.4.11.23 | ERR2221151.contigs.RAST.CDS.4172 or ERR2221151.contigs.RAST.CDS.1550 or ERR2221151.contigs.RAST.CDS.3761 or ERR2221151.contigs.RAST.CDS.2449 or ERR2221151.contigs.RAST.CDS.4022 or ERR2221151.contigs.RAST.CDS.1415 | -
Hydrolysis of Glycyl-L-methionine | Glycyl-L-methionine + Water <-> Glycine + L-methionine | cytoplasm | 3.4.11.23 | ERR2221151.contigs.RAST.CDS.1550 or ERR2221151.contigs.RAST.CDS.4172 or ERR2221151.contigs.RAST.CDS.3761 or ERR2221151.contigs.RAST.CDS.4022 or ERR2221151.contigs.RAST.CDS.2449 or ERR2221151.contigs.RAST.CDS.1415 | -
Hydrolysis of Glycyl-L-asparagine | Glycyl-L-asparagine + Water <-> L-asparagine + Glycine | cytoplasm | 3.4.11.23 | ERR2221151.contigs.RAST.CDS.4172 or ERR2221151.contigs.RAST.CDS.1550 or ERR2221151.contigs.RAST.CDS.3761 or ERR2221151.contigs.RAST.CDS.4022 or ERR2221151.contigs.RAST.CDS.2449 or ERR2221151.contigs.RAST.CDS.1415 | -
Hydrolysis of Glycyl-L-aspartate | Glycyl-L-aspartate + Water <-> L-aspartate + Glycine | cytoplasm | 3.4.11.23 | ERR2221151.contigs.RAST.CDS.1550 or ERR2221151.contigs.RAST.CDS.4172 or ERR2221151.contigs.RAST.CDS.3761 or ERR2221151.contigs.RAST.CDS.4022 or ERR2221151.contigs.RAST.CDS.2449 or ERR2221151.contigs.RAST.CDS.1415 | -
Hydrolysis of Glycyl-L-glutamine | Glycyl-L-glutamine + Water <-> L-glutamine + Glycine | cytoplasm | 3.4.11.23 | ERR2221151.contigs.RAST.CDS.1550 or ERR2221151.contigs.RAST.CDS.4172 or ERR2221151.contigs.RAST.CDS.3761 or ERR2221151.contigs.RAST.CDS.2449 or ERR2221151.contigs.RAST.CDS.4022 or ERR2221151.contigs.RAST.CDS.1415 | -
Hydrolysis of Glycyl-L-glutamate | Glycyl-L-glutamate + Water <-> L-glutamate + Glycine | cytoplasm | 3.4.11.23 | ERR2221151.contigs.RAST.CDS.4172 or ERR2221151.contigs.RAST.CDS.1550 or ERR2221151.contigs.RAST.CDS.3761 or ERR2221151.contigs.RAST.CDS.4022 or ERR2221151.contigs.RAST.CDS.2449 or ERR2221151.contigs.RAST.CDS.1415 | -
Hydrolysis of Glycylleucine | Glycylleucine + Water <-> Glycine + L-leucine | cytoplasm | 3.4.11.2 | ERR2221151.contigs.RAST.CDS.4172 or ERR2221151.contigs.RAST.CDS.1550 or ERR2221151.contigs.RAST.CDS.3761 or ERR2221151.contigs.RAST.CDS.2449 or ERR2221151.contigs.RAST.CDS.4022 or ERR2221151.contigs.RAST.CDS.1415 | -
Hydrolysis of Glycylphenylalanine | Glycylphenylalanine + Water <-> Glycine + L-phenylalanine | cytoplasm | 3.4.11.2 | ERR2221151.contigs.RAST.CDS.1550 or ERR2221151.contigs.RAST.CDS.4172 or ERR2221151.contigs.RAST.CDS.3761 or ERR2221151.contigs.RAST.CDS.4022 or ERR2221151.contigs.RAST.CDS.2449 or ERR2221151.contigs.RAST.CDS.1415 | -
Hydrolysis of Prolylglycine | Glycylproline + Water <-> Glycine + L-proline | cytoplasm | 3.4.13.18 | ERR2221151.contigs.RAST.CDS.4172 or ERR2221151.contigs.RAST.CDS.1550 or ERR2221151.contigs.RAST.CDS.3761 or ERR2221151.contigs.RAST.CDS.2449 or ERR2221151.contigs.RAST.CDS.4022 or ERR2221151.contigs.RAST.CDS.1415 | -
Hydrolysis of Glycyl-L-tyrosine | Glycyl-L-tyrosine + Water <-> Glycine + L-tyrosine | cytoplasm | 3.4.11.23 | ERR2221151.contigs.RAST.CDS.1550 or ERR2221151.contigs.RAST.CDS.4172 or ERR2221151.contigs.RAST.CDS.3761 or ERR2221151.contigs.RAST.CDS.2449 or ERR2221151.contigs.RAST.CDS.4022 or ERR2221151.contigs.RAST.CDS.1415 | -
Gly-Cys aminopeptidase | Gly-Cys + Water -> L-cysteine + Glycine | cytoplasm | - | ERR2221151.contigs.RAST.CDS.1550 or ERR2221151.contigs.RAST.CDS.4172 or ERR2221151.contigs.RAST.CDS.3761 or ERR2221151.contigs.RAST.CDS.4022 or ERR2221151.contigs.RAST.CDS.2449 or ERR2221151.contigs.RAST.CDS.1415 | -